One subsystem of EMBL GEMs Mycobacterium litorale F4, a genome-scale metabolic model of Mycobacterium litorale F4: 11 reactions and 18 genes.
The model file names no subsystems; reactions are grouped by the subsystem or pathway that their identifiers have in BiGG, VMH, KEGG or MetaCyc, so a group may be only a fragment of its pathway.

1. Oxoglutarate dehydrogenase (dihydrolipoamide S-succinyltransferase), EC 2.3.1.61
   CoA + S Succinyldihydrolipoamide -> Succinyl-CoA + Dihydrolipoamide  (cytosol)
   Genes: WP_078021943.1

2. Succinyl-CoA synthetase (ADP-forming), EC 6.2.1.5
   ATP + CoA + Succinate <-> ADP + Phosphate + Succinyl-CoA  (cytosol)
   Genes: WP_078020764.1 and WP_078020765.1

3. Fumarate reductase
   Fumarate + Menaquinol 8 -> Menaquinone 8 + Succinate  (cytosol)
   Genes: (WP_078017439.1 and WP_078020538.1 and WP_078020539.1 and WP_078020540.1) or (WP_078020538.1 and WP_078020539.1 and WP_078020540.1 and WP_078020541.1)

4. Fumarate reductase, EC 1.3.99.1
   2-Demethylmenaquinol 8 + Fumarate -> 2-Demethylmenaquinone 8 + Succinate  (cytosol)
   Genes: (WP_078017439.1 and WP_078020538.1 and WP_078020539.1 and WP_078020540.1) or (WP_078020538.1 and WP_078020539.1 and WP_078020540.1 and WP_078020541.1)

5. Fumarase, EC 4.2.1.2
   Fumarate + H2O <-> L-Malate  (cytosol)
   Genes: WP_078018187.1 or WP_078021544.1

6. Malate dehydrogenase, EC 1.1.1.37
   L-Malate + NAD+ <-> H+ + NADH + Oxaloacetate  (cytosol)
   Genes: WP_078017366.1 or WP_078020198.1

7. Citrate synthase, EC 2.3.3.3
   Acetyl-CoA + H2O + Oxaloacetate -> Citrate + CoA + H+  (cytosol)
   Genes: WP_078020867.1 or WP_078020870.1

8. Citrate lyase, EC 4.1.3.6
   Citrate -> Acetate + Oxaloacetate  (cytosol)
   Genes: WP_078018553.1

9. Isocitrate dehydrogenase (NADP), EC 1.1.1.42
   Isocitrate + NADP+ <-> 2-Oxoglutarate + CO2 + NADPH  (cytosol)
   Genes: WP_078020553.1

10. 2 oxoglutarate decarboxylase, EC 4.1.1.71
   2-Oxoglutarate + H+ -> CO2 + Succinic semialdehyde  (cytosol)
   Genes: WP_078018317.1

11. Succinate dehydrogenase, EC 1.3.5.1
   FADH2 + Fumarate -> FAD + Succinate  (cytosol)
   Genes: WP_078020561.1 or (WP_078017439.1 and WP_078020538.1 and WP_078020539.1 and WP_078020540.1) or (WP_078020538.1 and WP_078020539.1 and WP_078020540.1 and WP_078020541.1)

Genes: WP_078021943.1, WP_078018553.1, WP_078020867.1, WP_078020870.1, WP_078017439.1, WP_078020538.1, WP_078020539.1, WP_078020540.1, WP_078020541.1, WP_078018187.1, WP_078021544.1, WP_078020553.1, WP_078017366.1, WP_078020198.1, WP_078018317.1, WP_078020561.1, WP_078020764.1, WP_078020765.1

Subsystem: Citric Acid Cycle